EMBL GEMs Nocardiopsis xinjiangensis YIM 90004: Citric Acid Cycle
Organism: Nocardiopsis xinjiangensis YIM 90004
8 reactions and 9 genes.
The model file names no subsystems; reactions are grouped by the subsystem or pathway that their identifiers have in BiGG, VMH, KEGG or MetaCyc, so a group may be only a fragment of its pathway.

reaction | equation | compartment | EC | gene rule | PMID
Fumarase | Fumarate + H2O ⇌ L-Malate | cytosol | 4.2.1.2 | WP_017611298.1 | -
Malate dehydrogenase | L-Malate + NAD+ ⇌ H+ + NADH + Oxaloacetate | cytosol | 1.1.1.37 | WP_017608133.1 | -
Citrate synthase | Acetyl-CoA + H2O + Oxaloacetate → Citrate + CoA + H+ | cytosol | 2.3.3.3 | WP_017607288.1 | -
Aconitase | Citrate ⇌ Isocitrate | cytosol | 4.2.1.3 | WP_017610503.1 | -
Aconitase (half-reaction B, Isocitrate hydro-lyase) | Cis-Aconitate + H2O ⇌ Isocitrate | cytosol | 4.2.1.3 | WP_017610665.1 | -
Aconitase (half-reaction A, Citrate hydro-lyase) | Citrate ⇌ Cis-Aconitate + H2O | cytosol | 4.2.1.3 | WP_017610665.1 | -
2 oxoglutarate decarboxylase | 2-Oxoglutarate + H+ → CO2 + Succinic semialdehyde | cytosol | 4.1.1.71 | WP_017611159.1 or WP_033352889.1 | -
Succinyl-CoA synthetase (ADP-forming) | ATP + CoA + Succinate ⇌ ADP + Phosphate + Succinyl-CoA | cytosol | 6.2.1.5 | WP_017611519.1 and WP_017611539.1 | -

Genes: WP_017610503.1, WP_017610665.1, WP_017607288.1, WP_017611298.1, WP_017608133.1, WP_017611159.1, WP_033352889.1, WP_017611519.1, WP_017611539.1